Organism: Oryza rufipogon
Source: OrufipogonCyc enzyme list, placed on PMN pathways by enzyme name (computationally predicted pathway/genome database)

Reaction steps:
1. L-tyrosine + H+ => tyramine + CO2 (EC 4.1.1.28, 4.1.1.25)
   enzyme: tyrosine decarboxylase, encoded by ORUFI10G08730, ORUFI10G09500, ORUFI07G12530, ORUFI01G35630, ORUFI05G23720
2. tyramine + dioxygen + H2O => (4-hydroxyphenyl)acetaldehyde + ammonium + hydrogen peroxide (EC 1.4.3.4)
   no enzyme is linked to this step in the database
3. H+ + (4-hydroxyphenyl)acetaldehyde + NADH => 4-tyrosol + NAD+ (EC 1.1.1.1)
   no enzyme is linked to this step in the database
4. 4-tyrosol + UDP-α-D-glucose => salidroside + UDP + H+
   enzyme: tyrosol UDP-glucosyltransferase, encoded by ORUFI03G35270, ORUFI03G39850

Genes (7): ORUFI10G08730, ORUFI10G09500, ORUFI07G12530, ORUFI01G35630, ORUFI05G23720, ORUFI03G35270, ORUFI03G39850

The pathway described above is: salidroside biosynthesis

Identifier: PWY-6802
Pathway class: Secondary Metabolite Biosynthesis
Evidence in the reference record: computational

Summary (from the reference record of this pathway):
salidroside is an important pharmaceutical compound isolated from Rhodiola species. These species are mainly found in alpine regions of Asia and Scandinavia. salidroside is an adaptogen with medicinal properties such as anti-fatigue, anti-senescence and anti-radiation effects. Natural habitats are limiting for its continuous supply and the cultivation of this plant requires 4-5 years, therefore, alternate ways to produce salidroside have been explored using in vitro studies. salidroside is a phenylethanoid glycoside and is derived from phenylalanine or L-tyrosine. Over expression of PAL gene did not increase salidroside production as shown in this study [PMID 18426479]. salidroside production, using Rhodiola sachalinensis hairy roots induced by Agrobacterium rhizogenes gave promising yields. The optimal concentration of the precursors; tyrosol, phenylalanine and L-tyrosine along with elicitor concentration was established in this study [PMID 17329834]. salidroside is mainly found in the roots. The glycosylation of tyrosol is the final step of the biosynthesis of salidroside, the glycosyltransferases responsible for salidroside biosynthesis have been isolated [PMID 21497865] and [PMID 17333022]. The biosynthesis of tyrosol was worked out latter; its precursor was thought to be tyramine, which is synthesized from L-tyrosine. The isolation and over expression of a tyrosine decarboxylase resulted in the increase in tyrosol and salidroside production, indicating its role in the biosynthesis of salidroside [PMID 21538102]. Further, in this study [PMID 15227984] it has been shown that red light promotes salidroside production but decreases the plant biomass.
